TRNA-queuosine biosynthesis in Planctopirus hydrillae

Class: tRNA modification. Proteins placed by automatic annotation (unreviewed entries).

Member: preQ1 synthase (EC 1.7.1.13). Genes: queF (A6X21_17800, A0A1C3ELX9)
  7-aminomethyl-7-carbaguanine + 2 NADP(+) = 7-cyano-7-carbaguanine + 2 NADPH + 3 H(+) [RHEA:13409]
Member: tRNA-guanosine(34) preQ1 transglycosylase (EC 2.4.2.29). Genes: tgt (A6X21_13410, A0A1C3E5Z6)
  7-aminomethyl-7-carbaguanine + guanosine(34) in tRNA = 7-aminomethyl-7-carbaguanosine(34) in tRNA + guanine [RHEA:24104]
Member: S-adenosylmethionine:tRNA ribosyltransferase-isomerase (EC 2.4.99.17). Genes: queA (A6X21_20090, A0A1C3EHD2)
  7-aminomethyl-7-carbaguanosine(34) in tRNA + S-adenosyl-L-methionine = epoxyqueuosine(34) in tRNA + adenine + L-methionine + 2 H(+) [RHEA:32155]
